Amino acid metabolism > aspartate group amino acid biosynthesis > aspartate-derived amino acids > threonine > threonine synthase
Solanum lycopersicum, MapMan bin assignment (MapMan store resource 539)

Identifier: 4.2.2.7.1
Parent bin: Amino acid metabolism > aspartate group amino acid biosynthesis > aspartate-derived amino acids > threonine

Genes assigned to this bin (2):
- LOC101260521 (threonine synthase, chloroplastic)
- LOC101244777 (threonine synthase, chloroplastic-like)
